Lipopolysaccharide biosynthesis in Gillisia hiemivivida

Class: Bacterial outer membrane biogenesis. Proteins placed by automatic annotation (unreviewed entries).

Member: 3-deoxy-8-phosphooctulonate synthase (EC 2.5.1.55). Genes: ES724_14710 (A0A5C6ZPM5)
  D-arabinose 5-phosphate + phosphoenolpyruvate + H2O = 3-deoxy-alpha-D-manno-2-octulosonate-8-phosphate + phosphate [RHEA:14053]
